# Lysine Biosynthesis (PW389055)

Organism: Bacteroides graminisolvens DSM 19988 = JCM 15093
Category: Metabolic
Propagated by homology from PW000771

## Description
Lysine is biosynthesized from L-aspartic acid. L-Aspartic acid can be incorporated into the cell through various methods: C4 dicarboxylate/orotate:H+ symporter, glutamate/aspartate:H+ symporter GltP, dicarboxylate transporter, C4 dicarboxylate/C4 monocarboxylate transporter DauA, and glutamate/aspartate ABC transporter. L-Aspartic acid is phosphorylated by an ATP-driven aspartate kinase resulting in ADP and L-aspartyl-4-phosphate. L-Aspartyl-4-phosphate is then dehydrogenated through an NADPH-driven aspartate semialdehyde dehydrogenase resulting in a release of phosphate, NADP, and L-aspartic 4-semialdehyde (involved in methionine biosynthesis). L-Aspartic 4-semialdehyde interacts with a pyruvic acid through a 4-hydroxy-tetrahydrodipicolinate synthase resulting in a release of hydrogen ion, water, and (2S,4S)-4-hydroxy-2,3,4,5-tetrahydrodipicolinate. The latter compound is then reduced by an NADPH-driven 4-hydroxy-tetrahydrodipicolinate reductase resulting in a release of water, NADP, and (S)-2,3,4,5-tetrahydrodipicolinate, This compound interacts with succinyl-CoA and water through a tetrahydrodipicolinate succinylase resulting in a release of coenzyme A and N-succinyl-2-amino-6-ketopimelate. This compound interacts with L-glutamic acid through an N-succinyldiaminopimelate aminotransferase resulting in oxoglutaric acid and N-succinyl-L,L-2,6-diaminopimelate. The latter compound is then desuccinylated by reacting with water through an N-succinyl-L-diaminopimelate desuccinylase resulting in a succinic acid and L,L-diaminopimelate. This compound is then isomerized through a diaminopimelate epimerase resulting in a meso-diaminopimelate (involved in peptidoglycan biosynthesis I). This compound is then decarboxylated by a diaminopimelate decarboxylase resulting in a release of carbon dioxide and L-lysine. L-Lysine is then incorporated into the lysine degradation pathway. Lysine also regulates its own biosynthesis by repressing dihydrodipicolinate synthase and also by repressing lysine-sensitive aspartokinase 3. Diaminopielate is a precursor for lysine as well as other cell wall components. Synthesis of lysine starts by converting L-aspartic acid (L-aspartate) to L-Aspartyl-4-phosphate by aspartate kinase. L-Aspartyl-4-phosphate transforms to form L-aspartic 4-semialdehyde (L-aspartate semialdehyde) by aspartate semialdehyde dehydrogenase with NADPH. L-aspartic 4-semialdehyde can start the metabolic pathway of synthesis of methionine as well as synthesis of threonine. Aspartate kinase can be regulated by its end product: L-Lysine.

## Genes in the diagram
dapA, JCM15093_1290, JCM15093_388, JCM15093_2909, JCM15093_2824, JCM15093_436, lysA, asd, dapB, JCM15093_589, JCM15093_178, JCM15093_3210, dapF, potA, JCM15093_1886, JCM15093_1885, JCM15093_3517, JCM15093_3000

## Compounds and other labels in the diagram
(2S,4S)-4-hydroxy-2,3,4,5-tetrahydrodipicolinate; (S)-2,3,4,5-tetrahydrodipicolinate; Adenosine diphosphate; Adenosine triphosphate; Carbon dioxide; Coenzyme A; Hydrogen Ion; L,L-diaminopimelate; L-aspartic 4-semialdehyde; L-Aspartic acid; L-Aspartyl-4-phosphate; L-Glutamic acid; L-Lysine; meso-diaminopimelate; N-Succinyl-2-amino-6-ketopimelate; N-Succinyl-L,L-2,6-diaminopimelate; NADP; NADPH; Oxoglutaric acid; Phosphate; Pyruvic acid; Succinic acid; Succinyl-CoA; Water